Glycolate biosynthesis in Bradyrhizobium canariense

Class: Organic acid metabolism. Proteins placed by automatic annotation (unreviewed entries).

Sub-pathway: glycolate from 2-phosphoglycolate
Step 1 of 1: phosphoglycolate phosphatase (EC 3.1.3.18). Genes: SAMN05444158_2068 (A0A1H1S8J5)
  2-phosphoglycolate + H2O = glycolate + phosphate [RHEA:14369]
